CDP-diacylglycerol biosynthesis in Liquorilactobacillus vini DSM 20605

Class: Phospholipid metabolism. Proteins placed by automatic annotation (unreviewed entries).

Sub-pathway: CDP-diacylglycerol from sn-glycerol 3-phosphate
Step 3 of 3: phosphatidate cytidylyltransferase (EC 2.7.7.41). Genes: FD21_GL000680 (A0A0R2CPA9)
  a 1,2-diacyl-sn-glycero-3-phosphate + CTP + H(+) = a CDP-1,2-diacyl-sn-glycerol + diphosphate [RHEA:16229]
